Nucleocytoplasmic transport - Ciconia boyciana (Oriental stork)
KEGG pathway cboy03013
Organism: Ciconia boyciana (Oriental stork) (Eukaryotes > Animals > Birds > other Neoaves)
Genes are placed on KEGG's reference pathway by orthology. The organism may not use every step.
Only part of this genome's gene assignments is listed here.
Class: Genetic Information Processing > Translation

[Genes]
- EEF1A1 (140648872): elongation factor 1-alpha [K03231]
- EEF1A2 (140659423): elongation factor 1-alpha [K03231]
- SENP2 (140654676): sentrin-specific protease 2 (axin associating molecule) [K03345; EC 3.4.22.68]
- NMD3 (140654707): 60S ribosomal export protein NMD3 [K07562]
- RAN (140660081): GTP-binding nuclear protein Ran [K07936]
- TPR (140654136): nucleoprotein TPR [K09291]
- UBE2I (140659110): ubiquitin-conjugating enzyme E2 I [K10577]
- 140654960: small ubiquitin-related modifier [K12160]
- SUMO1 (140657202): small ubiquitin-related modifier [K12160]
- SUMO2 (140660282): small ubiquitin-related modifier [K12160]
- RGPD4 (140646214): E3 SUMO-protein ligase RanBP2 [K12172; EC 2.3.2.-]
- DDX39B (140644847): ATP-dependent RNA helicase UAP56/SUB2 [K12812; EC 5.6.2.7]
- RBM8A (140644230): RNA-binding protein 8A [K12876]
- MAGOH (140654185): protein mago nashi [K12877]
- THOC1 (140647722): THO complex subunit 1 [K12878]
- THOC2 (140658378): THO complex subunit 2 [K12879]
- THOC3 (140656562): THO complex subunit 3 [K12880]
- ALYREF (140660631): THO complex subunit 4 [K12881]
- 140650763: nuclear cap-binding protein subunit 1 [K12882]
- NCBP1 (140651271): nuclear cap-binding protein subunit 1 [K12882]
- 140658334: nuclear cap-binding protein subunit 2 [K12883]
- EIF4A3 (140649696): ATP-dependent RNA helicase [K13025; EC 5.6.2.7]
- PNN (140653180): pinin [K13114]
- SNUPN (140656180): snurportin-1 [K13151]
- SRRM1 (140662006): serine/arginine repetitive matrix protein 1 [K13171]
- THOC5 (140659972): THO complex subunit 5 [K13174]
- THOC6 (140645698): THO complex subunit 6 [K13175]
- THOC7 (140657929): THO complex subunit 7 [K13176]
- SEC13 (140658124): protein transport protein SEC13 [K14004]
- NXF1 (140660163): nuclear RNA export factor [K14284]
- NXT2 (140658391): NTF2-related export protein 1/2 [K14285]
- XPOT (140652296): exportin-T [K14288]
- XPO5 (140649434): exportin-5 [K14289]
- XPO1 (140649788): exportin-1 [K14290]
- PHAX (140650913): phosphorylated adapter RNA export protein [K14291]
- KPNB1 (140662335): importin subunit beta-1 [K14293]
- PYM1 (140644434): partner of Y14 and mago [K14294]
- NUP50 (140658157): nuclear pore complex protein Nup50 [K14295]
- NUP153 (140647999): nuclear pore complex protein Nup153 [K14296]
- NUP98 (140646693): nuclear pore complex protein Nup98-Nup96 [K14297]
- RAE1 (140659480): mRNA export factor [K14298]
- NUP133 (140649319): nuclear pore complex protein Nup133 [K14300]
- NUP107 (140652457): nuclear pore complex protein Nup107 [K14301]
- NUP37 (140656176): nuclear pore complex protein Nup37 [K14302]
- NUP160 (140653631): nuclear pore complex protein Nup160 [K14303]
- NUP85 (140660277): nuclear pore complex protein Nup85 [K14304]
- NUP43 (140649232): nuclear pore complex protein Nup43 [K14305]
- NUP58 (140646477): nucleoporin p58/p45 [K14307]
- NUP54 (140651676): nuclear pore complex protein Nup54 [K14308]
- NUP93 (140657006): nuclear pore complex protein Nup93 [K14309]
- NUP205 (140653851): nuclear pore complex protein Nup205 [K14310]
- NUP188 (140661107): nuclear pore complex protein Nup188 [K14311]
- NUP155 (140651423): nuclear pore complex protein Nup155 [K14312]
- NUP35 (140657442): nuclear pore complex protein Nup53 [K14313]
- NUP210 (140658185): nuclear pore complex protein Nup210 [K14314]
- NDC1 (140654692): nucleoporin NDC1 [K14315]
- POM121 (140661058): nuclear pore complex protein Nup121 [K14316]
- NUP214 (140661200): nuclear pore complex protein Nup214 [K14317]
- NUP88 (140660712): nuclear pore complex protein Nup88 [K14318]
- RANGAP1 (140654715): Ran GTPase-activating protein 1 [K14319]
- AAAS (140644539): aladin [K14320]
- NUP42 (140648323): nucleoporin-like protein 2 [K14321]
- CASC3 (140662388): protein CASC3 [K14323]
- SAP18 (140646493): histone deacetylase complex subunit SAP18 [K14324]
- RNPS1 (140658849): RNA-binding protein with serine-rich domain 1 [K14325]
- UPF1 (140643591): regulator of nonsense transcripts 1 [K14326; EC 5.6.2.5, 5.6.2.3]
- UPF2 (140649887): regulator of nonsense transcripts 2 [K14327]
- UPF3A (140646224): regulator of nonsense transcripts 3 [K14328]
- UPF3B (140658523): regulator of nonsense transcripts 3 [K14328]
- KPNA5 (140649069): importin subunit alpha-6/7 [K15042]
- KPNA6 (140662070): importin subunit alpha-6/7 [K15042]
- KPNA7 (140659097): importin subunit alpha-1/8 [K15043]
- KPNA2 (140660413): importin subunit alpha-1/8 [K15043]
- TNPO3 (140649423): transportin-3 [K15436]
- CSE1L (140659444): exportin-2 (importin alpha re-exporter) [K18423]
- XPO7 (140643896): exportin-7 [K18460]
- 140661514: ATP-dependent RNA helicase DDX19/DBP5 [K18655; EC 5.6.2.7]
- GLE1 (140661313): nucleoporin GLE1 [K18723]
- TNPO2 (140645179): transportin-2 [K18727]
- TNPO1 (140650472): transportin-1 [K18752]
- IPO4 (140645757): importin-4 [K20221]
- IPO5 (140646290): importin-5 [K20222]
- IPO7 (140653398): importin-7 [K20223]
- IPO9 (140643331): importin-9 [K20224]
- TMEM33 (140651687): transmembrane protein 33 [K20724]
- KPNA3 (140646392): importin subunit alpha-4/3 [K23583]
- KPNA4 (140654935): importin subunit alpha-4/3 [K23583]
- KPNA1 (140660099): importin subunit alpha-5 [K23940]
- IPO11 (140651449): importin-11 [K25201]
- XPO4 (140646496): exportin-4 [K25203]
- XPO6 (140658868): exportin-6 [K25204]
